# MDP0000610242 targets

Organism: Malus domestica
Source: PlantRegMap
Method: promoter scan with the factor's binding motif, no further support

Genes with the motif in their promoter (495):
MDP0000367733, MDP0000249325, MDP0000139720, MDP0000766466, MDP0000270305, MDP0000122800, MDP0000270027, MDP0000255807, MDP0000848959, MDP0000635041, MDP0000387101, MDP0000282311, MDP0000294557, MDP0000609570, MDP0000253696, MDP0000191837, MDP0000790026, MDP0000881442, MDP0000123030, MDP0000213934, MDP0000177256, MDP0000216053, MDP0000130334, MDP0000233448, MDP0000179065,
MDP0000687106, MDP0000550069, MDP0000137271, MDP0000207160, MDP0000284572, MDP0000296586, MDP0000156075, MDP0000208621, MDP0000451154, MDP0000834156, MDP0000258651, MDP0000539455, MDP0000364990, MDP0000843569, MDP0000302828, MDP0000207446, MDP0000632039, MDP0000136096, MDP0000676985, MDP0000213980, MDP0000221259, MDP0000315291, MDP0000213277, MDP0000193139, MDP0000345019,
MDP0000154844, MDP0000127232, MDP0000210434, MDP0000320889, MDP0000350549, MDP0000622600, MDP0000773839, MDP0000572931, MDP0000884618, MDP0000573244, MDP0000863249, MDP0000191620, MDP0000331343, MDP0000282203, MDP0000939408, MDP0000377281, MDP0000049514, MDP0000216682, MDP0000147542, MDP0000136623, MDP0000829145, MDP0000163205, MDP0000502300, MDP0000288107, MDP0000247219,
MDP0000348818, MDP0000137583, MDP0000120046, MDP0000167917, MDP0000270593, MDP0000290853, MDP0000179247, MDP0000128121, MDP0000141758, MDP0000132424, MDP0000308871, MDP0000516794, MDP0000319969, MDP0000296077, MDP0000270535, MDP0000134595, MDP0000150295, MDP0000160965, MDP0000129532, MDP0000156450, MDP0000225578, MDP0000940835, MDP0000259388, MDP0000277858, MDP0000253905,
MDP0000685346, MDP0000274614, MDP0000207225, MDP0000319788, MDP0000470688, MDP0000931641, MDP0000347416, MDP0000277811, MDP0000196888, MDP0000757636, MDP0000268869, MDP0000422023, MDP0000735894, MDP0000600681, MDP0000280527, MDP0000321445, MDP0000130642, MDP0000269053, MDP0000757564, MDP0000259453, MDP0000365467, MDP0000790657, MDP0000337563, MDP0000125296, MDP0000298194,
MDP0000232713, MDP0000129707, MDP0000230735, MDP0000815292, MDP0000305371, MDP0000286068, MDP0000196076, MDP0000318235, MDP0000280662, MDP0000712270, MDP0000268382, MDP0000274141, MDP0000517914, MDP0000810872, MDP0000183517, MDP0000258622, MDP0000286559, MDP0000364491, MDP0000549292, MDP0000372527, MDP0000004749, MDP0000278764, MDP0000210840, MDP0000249078, MDP0000221187,
MDP0000289026, MDP0000291551, MDP0000134573, MDP0000839822, MDP0000508911, MDP0000690427, MDP0000224931, MDP0000402656, MDP0000834632, MDP0000327126, MDP0000153603, MDP0000185455, MDP0000213509, MDP0000365495, MDP0000355257, MDP0000288872, MDP0000172939, MDP0000279154, MDP0000908370, MDP0000147980, MDP0000269252, MDP0000185553, MDP0000215350, MDP0000124935, MDP0000263712,
MDP0000295963, MDP0000205305, MDP0000946733, MDP0000285029, MDP0000186447, MDP0000581277, MDP0000815840, MDP0000314867, MDP0000137971, MDP0000583473, MDP0000504599, MDP0000151522, MDP0000622241, MDP0000155074, MDP0000707738, MDP0000578360, MDP0000293457, MDP0000329279, MDP0000888078, MDP0000573751, MDP0000511838, MDP0000845124, MDP0000917798, MDP0000229030, MDP0000176431,
MDP0000212365, MDP0000210336, MDP0000443966, MDP0000336662, MDP0000181072, MDP0000273993, MDP0000252423, MDP0000293003, MDP0000044499, MDP0000279826, MDP0000791364, MDP0000121909, MDP0000278105, MDP0000700880, MDP0000244872, MDP0000544957, MDP0000479546, MDP0000822293, MDP0000156569, MDP0000278858, MDP0000194460, MDP0000252094, MDP0000272499, MDP0000668722, MDP0000230836,
MDP0000633191, MDP0000206263, MDP0000492744, MDP0000296565, MDP0000251669, MDP0000827762, MDP0000215415, MDP0000257321, MDP0000496001, MDP0000231418, MDP0000269371, MDP0000903910, MDP0000796451, MDP0000407060, MDP0000328320, MDP0000523997, MDP0000140406, MDP0000515141, MDP0000192433, MDP0000624350, MDP0000135720, MDP0000152557, MDP0000154478, MDP0000725817, MDP0000132623,
MDP0000525995, MDP0000171277, MDP0000156620, MDP0000301199, MDP0000262032, MDP0000298759, MDP0000164574, MDP0000144584, MDP0000320667, MDP0000320215, MDP0000124719, MDP0000868854, MDP0000249652, MDP0000294429, MDP0000255570, MDP0000236580, MDP0000771231, MDP0000171924, MDP0000232225, MDP0000207677, MDP0000352877, MDP0000353333, MDP0000199343, MDP0000242327, MDP0000949757,
MDP0000158987, MDP0000582482, MDP0000820081, MDP0000333935, MDP0000746564, MDP0000258886, MDP0000812401, MDP0000203624, MDP0000295767, MDP0000236774, MDP0000340025, MDP0000181256, MDP0000413077, MDP0000262852, MDP0000145279, MDP0000157404, MDP0000286567, MDP0000617309, MDP0000172417, MDP0000359266, MDP0000265028, MDP0000208021, MDP0000263713, MDP0000341021, MDP0000312372,
MDP0000237911, MDP0000550659, MDP0000431092, MDP0000280246, MDP0000020317, MDP0000333313, MDP0000240327, MDP0000135220, MDP0000202973, MDP0000144488, MDP0000149617, MDP0000170800, MDP0000224949, MDP0000679173, MDP0000142413, MDP0000272976, MDP0000749285, MDP0000593637, MDP0000333056, MDP0000280682, MDP0000150985, MDP0000147382, MDP0000497158, MDP0000755197, MDP0000289759,
MDP0000320827, MDP0000175200, MDP0000184060, MDP0000321110, MDP0000268101, MDP0000264861, MDP0000213327, MDP0000162671, MDP0000366587, MDP0000279483, MDP0000828019, MDP0000269651, MDP0000558200, MDP0000183109, MDP0000687921, MDP0000302815, MDP0000149527, MDP0000796276, MDP0000279332, MDP0000122634, MDP0000197580, MDP0000313504, MDP0000151957, MDP0000674141, MDP0000243419,
MDP0000461913, MDP0000205474, MDP0000123286, MDP0000194294, MDP0000264380, MDP0000328517, MDP0000227217, MDP0000135567, MDP0000767901, MDP0000801476, MDP0000478260, MDP0000120948, MDP0000493141, MDP0000209866, MDP0000138218, MDP0000215992, MDP0000303941, MDP0000333282, MDP0000834570, MDP0000308048, MDP0000668138, MDP0000268038, MDP0000167199, MDP0000348067, MDP0000523602,
MDP0000320287, MDP0000245569, MDP0000284574, MDP0000157094, MDP0000542322, MDP0000503246, MDP0000935093, MDP0000717056, MDP0000226529, MDP0000139992, MDP0000388416, MDP0000854530, MDP0000491461, MDP0000294097, MDP0000152598, MDP0000223650, MDP0000532698, MDP0000376895, MDP0000150290, MDP0000410579, MDP0000185616, MDP0000158657, MDP0000272841, MDP0000233682, MDP0000594364,
MDP0000156103, MDP0000230558, MDP0000229574, MDP0000281921, MDP0000337232, MDP0000926379, MDP0000359682, MDP0000156273, MDP0000179374, MDP0000294385, MDP0000309211, MDP0000715912, MDP0000257966, MDP0000633476, MDP0000127625, MDP0000163311, MDP0000039653, MDP0000206373, MDP0000509428, MDP0000777241, MDP0000908647, MDP0000388448, MDP0000634433, MDP0000463638, MDP0000196862,
MDP0000185190, MDP0000272542, MDP0000185565, MDP0000846387, MDP0000631393, MDP0000172594, MDP0000871982, MDP0000191661, MDP0000896898, MDP0000142037, MDP0000320052, MDP0000288602, MDP0000327886, MDP0000721792, MDP0000237539, MDP0000283477, MDP0000293661, MDP0000206212, MDP0000130405, MDP0000677626, MDP0000231318, MDP0000202291, MDP0000909229, MDP0000794528, MDP0000520929,
MDP0000225059, MDP0000396826, MDP0000294847, MDP0000681462, MDP0000854250, MDP0000129315, MDP0000343364, MDP0000294274, MDP0000266699, MDP0000308129, MDP0000905145, MDP0000286818, MDP0000304174, MDP0000273484, MDP0000707508, MDP0000240376, MDP0000663970, MDP0000818723, MDP0000286329, MDP0000715244, MDP0000459936, MDP0000243259, MDP0000294705, MDP0000196589, MDP0000855100,
MDP0000218935, MDP0000311674, MDP0000189695, MDP0000313521, MDP0000320417, MDP0000127460, MDP0000265007, MDP0000240127, MDP0000276000, MDP0000462997, MDP0000197386, MDP0000346260, MDP0000375092, MDP0000319909, MDP0000249278, MDP0000871016, MDP0000140680, MDP0000156387, MDP0000914856, MDP0000168690
